Oxidoreductases: acting on the CH-NH2 group of donors (EC 1.4) in the metabolic network rhea_LEPIN of Leptospira interrogans serogroup Icterohaemorrhagiae serovar Lai (strain 56601)

- pyridoxal 5'-phosphate synthase: pyridoxal 5'-phosphate + H2O2 <=> pyridoxine 5'-phosphate + O2 [generic compartment 1]. Genes: LA_1166. EC 1.4.3.5
- pyridoxal 5'-phosphate synthase: pyridoxal 5'-phosphate + NH4(+) + H2O2 <=> pyridoxamine 5'-phosphate + O2 + H2O [generic compartment 1]. Genes: LA_1166. EC 1.4.3.5
- glycine dehydrogenase (aminomethyl-transferring): N(6)-[(R)-lipoyl]-L-lysyl-[glycine-cleavage complex H protein] + glycine <=> N(6)-[(R)-S(8)-aminomethyldihydrolipoyl]-L-lysyl-[glycine-cleavage complex H protein] + CO2 [generic compartment 1]. Genes: LA_0360. EC 1.4.4.2
